Organism: Paenibacillus yonginensis. Proteins placed by automatic annotation (unreviewed entries).

Sub-pathway: menaquinol from 1,4-dihydroxy-2-naphthoate
Step 2 of 2: demethylmenaquinone methyltransferase (EC 2.1.1.163). Genes: menG (AWM70_09865, A0A1B1N0B1)
  a 2-demethylmenaquinol + S-adenosyl-L-methionine = a menaquinol + S-adenosyl-L-homocysteine + H(+) [RHEA:42640]

Not placed at a step:
Member: futalosine hydrolase (EC 3.2.2.26). Genes: mqnB (AWM70_01080, A0A1B1MW27)
  futalosine + H2O = dehypoxanthine futalosine + hypoxanthine [RHEA:25904]
Member: aminodeoxyfutalosine synthase (EC 2.5.1.120). Genes: mqnE (AWM70_14350, A0A1B1N2I6)
  3-[(1-carboxyvinyl)-oxy]benzoate + S-adenosyl-L-methionine + H2O = 6-amino-6-deoxyfutalosine + hydrogencarbonate + L-methionine + H(+) [RHEA:33075]
Member: cyclic dehypoxanthinyl futalosine synthase (EC 1.21.98.1). Genes: mqnC (AWM70_02880, A0A1B1MWU2)
  dehypoxanthine futalosine + S-adenosyl-L-methionine = cyclic dehypoxanthinylfutalosinate + 5'-deoxyadenosine + L-methionine + H(+) [RHEA:33083]
Member: 5,8-dihydroxy-2-naphthoate synthase (EC 4.1.99.29). Genes: mqnD (AWM70_01075, A0A1B1N6K8)
  cyclic dehypoxanthinylfutalosinate = 1,4-dihydroxy-6-naphthoate + dihydroxyacetone [RHEA:33087]
Member: chorismate dehydratase (EC 4.2.1.151). Genes: mqnA (AWM70_09850, A0A1B1N0C4)
  chorismate = 3-[(1-carboxyvinyl)-oxy]benzoate + H2O [RHEA:40051]
Other members. Genes: AWM70_15415 (A0A1B1N760)

Pathway: menaquinone biosynthesis (quinol/quinone metabolism) in Paenibacillus yonginensis.
